EMBL GEMs Reichenbachiella faecimaris DSM 26133: Amino Acid Metabolism
Organism: Reichenbachiella faecimaris DSM 26133
7 reactions and 8 genes.
The model file names no subsystems; reactions are grouped by the subsystem or pathway that their identifiers have in BiGG, VMH, KEGG or MetaCyc, so a group may be only a fragment of its pathway.

reaction | equation | compartment | EC | gene rule | PMID
ALAD_L: L-alanine dehydrogenase | L-Alanine + H2O + NAD+ => H+ + NADH + Ammonium + Pyruvate | cytosol | 1.4.1.1 | WP_084370828.1 or WP_084372055.1 or WP_084372434.1 | -
CSPMDDH: Carboxyspermidine dehydrogenase | L-Aspartate 4-semialdehyde + H+ + NADPH + Putrescine => H2O + NADP+ + Carboxyspermidine | cytosol | 1.5.1.43 | WP_084370703.1 | -
CSPMDDC: Carboxynorspermidine decarboxylase | H+ + Carboxyspermidine => CO2 + Spermidine | cytosol | 4.1.1.96 | WP_084370704.1 | -
PACCOAL3: Phenylacetate-CoA ligase (indoleacetate) | ATP + CoA + Indole 3 acetate => AMP + Diphosphate + S-2-(indol-3-yl)acetyl-CoA | cytosol | - | WP_084370873.1 | -
PUTA3 | L-Glutamate 5-semialdehyde + H2O + NAD+ => L-Glutamate + 2 H+ + NADH | cytosol | 1.2.1.88 | WP_084371567.1 | -
ORNTAC: Ornithine transacetylase | N2-Acetyl-L-ornithine + L-Glutamate <=> N-Acetyl-L-glutamate + Ornithine | cytosol | 2.3.1.35 | WP_084372394.1 | -
STPT1: Phosphoserine:homoserine phosphotransferase | L-Homoserine + O-Phospho-L-serine => O-Phospho-L-homoserine + L-Serine | cytosol | - | - | -

Genes: WP_084370828.1, WP_084372055.1, WP_084372434.1, WP_084370704.1, WP_084370703.1, WP_084372394.1, WP_084370873.1, WP_084371567.1